Organism: Devosia soli. Proteins placed by automatic annotation (unreviewed entries).

Member: UDP-glucose 4-epimerase (EC 5.1.3.2). Genes: VW35_16255 (A0A0F5L3Y0)
  UDP-alpha-D-glucose = UDP-alpha-D-galactose [RHEA:22168]

Pathway: galactose metabolism (carbohydrate metabolism) in Devosia soli.
